Gene set: KEGG_IMPORTIN_SUBUNIT_BETA-1
Species: Populus trichocarpa
Database: PlantGSEA
Description: importin subunit beta-1

Genes (4):
- Potri.006G103300
- Potri.012G017500
- Potri.016G123600
- Potri.015G010400
